C21-steroid hormone metabolism in Seriola dumerili

Class: Lipid metabolism. Proteins placed by automatic annotation (unreviewed entries).

Member: cholesterol monooxygenase (side-chain-cleaving) (EC 1.14.15.6). Genes: ENSSDUG00000008603.1 (A0A3B4U1L2)
  6 reduced [adrenodoxin] + cholesterol + 3 O2 + 6 H(+) = 4-methylpentanal + pregnenolone + 6 oxidized [adrenodoxin] + 4 H2O [RHEA:35739]
